# Cytoskeleton organisation > nuclear dynamics > nuclear shape determination

Organism: Aegilops tauschii
Source: MapMan bin assignment (PLAZA 5.0)

Cytoskeleton organisation > nuclear dynamics > nuclear shape determination > lamin-like protein (CRWN) (2):
AET6Gv20697500, AET3Gv20712400

Cytoskeleton organisation > nuclear dynamics > nuclear shape determination > CRWN-interacting protein (KAKU4) (1):
AET2Gv21105600

Cytoskeleton organisation > nuclear dynamics > nuclear shape determination > regulatory factor (NEAP) (1):
AET1Gv20197900

Cytoskeleton organisation > nuclear dynamics > nuclear shape determination > regulatory factor (SUN3/4/5) (1):
AET3Gv20861200

Identifier: 20.4.3
Parent bin: Cytoskeleton organisation > nuclear dynamics
Child terms with annotated genes: Cytoskeleton organisation > nuclear dynamics > nuclear shape determination > lamin-like protein (CRWN) (2); Cytoskeleton organisation > nuclear dynamics > nuclear shape determination > CRWN-interacting protein (KAKU4) (1); Cytoskeleton organisation > nuclear dynamics > nuclear shape determination > regulatory factor (NEAP) (1); Cytoskeleton organisation > nuclear dynamics > nuclear shape determination > regulatory factor (SUN3/4/5) (1)
